Pathway: ABC transporters - Spongiibacter sp. IMCC21906
KEGG pathway spoi02010
Organism: Spongiibacter sp. IMCC21906 (Prokaryotes > Bacteria > other Gammaproteobacteria > Spongiibacter)
Derived from the reference map by orthology, which does not show that the pathway is active here.
Class: Environmental Information Processing > Membrane transport

## Interactions and regulation (reference wiring, genes placed by orthology)
Orthophosphate is linked to the complex of IMCC21906_02235 [pstB] + IMCC21906_02236 [pstA] + IMCC21906_02237 [pstC] + IMCC21906_02238 [pstS] (relation type not given).
Nitrate/Nitrite/Cyanate is linked to the complex of IMCC21906_02273 [nrtC] + IMCC21906_02272 [nrtB] + IMCC21906_02271 [nrtA] (relation type not given).
Fe3+ is linked to the complex of IMCC21906_01147 [afuC] + IMCC21906_00789 [afuB] + IMCC21906_00788 [afuA] (relation type not given).
Molybdate is linked to the complex of IMCC21906_01333 [modF] + IMCC21906_02827 [modC] + IMCC21906_02826 [modB] + IMCC21906_00356 [modA] (relation type not given).
Lipoprotein is linked to the complex of IMCC21906_02044 [lolD] + IMCC21906_02043 [lolC_E_F]/IMCC21906_02045 [lolC_E_F] (relation type not given).
Lipopolysaccharide is linked to the complex of IMCC21906_01181 [lptB] + IMCC21906_02506 [lptG] + IMCC21906_02507 [lptF] (relation type not given).
Heme is linked to the complex of IMCC21906_02328 [ccmA] + IMCC21906_02327 [ccmB] + IMCC21906_02326 [ccmC] (relation type not given).
Urea is linked to the complex of IMCC21906_00113 [urtE] + IMCC21906_00114 [urtD] + IMCC21906_00115 [urtC] + IMCC21906_00116 [urtB] + IMCC21906_00117 [urtA] (relation type not given).
Oligopeptide is linked to the complex of IMCC21906_01930 [oppF] + IMCC21906_01929 [oppD] + IMCC21906_01928 [oppC] + IMCC21906_01927 [oppB] + IMCC21906_01926 [oppA] (relation type not given).
Phospholipid is linked to IMCC21906_01186 [mlaC] (relation type not given).
Zinc cation is linked to the complex of IMCC21906_00488 [znuC] + IMCC21906_00487 [znuB] + IMCC21906_00490 [znuA] (relation type not given).

## Genes
IMCC21906_02271: ABC-type nitrate/sulfonate/bicarbonate transport system, periplasmic component [K15576]
IMCC21906_02272: ABC-type nitrate/sulfonate/bicarbonate transport system, permease component [K15577]
IMCC21906_02273: nitrate transport ATP-binding subunits C and D [K15578; EC 7.3.2.4]
IMCC21906_00356: molybdenum ABC transporter, periplasmic molybdate-binding protein [K02020]
IMCC21906_02826: molybdate ABC transporter, permease protein [K02018]
IMCC21906_02827: molybdenum ABC transporter, ATP-binding protein [K02017; EC 7.3.2.5]
IMCC21906_01333: ABC-type molybdenum transport system, ATPase component/photorepair protein PhrA [K05776]
IMCC21906_00788: ABC-type Fe3+ transport system, periplasmic component [K02012]
IMCC21906_00789: ABC-type Fe3+ transport system, permease component [K02011]
IMCC21906_01147: ABC-type spermidine/putrescine transport system, ATPase component [K02010; EC 7.2.2.7]
IMCC21906_01186: ABC-type transport system involved in resistance to organic solvents, auxiliary component [K07323]
IMCC21906_02238: phosphate binding protein [K02040]
IMCC21906_02237: ABC-type uncharacterized transport system, permease component [K02037]
IMCC21906_02236: phosphate ABC transporter, permease protein PstA [K02038]
IMCC21906_02235: phosphate ABC transporter ATP-binding protein, PhoT family [K02036; EC 7.3.2.1]
IMCC21906_00117: amino acid/amide ABC transporter substrate-binding protein, HAAT family [K11959]
IMCC21906_00116: amino acid/amide ABC transporter membrane protein 1, HAAT family [K11960]
IMCC21906_00115: amino acid/amide ABC transporter membrane protein 2, HAAT family [K11961]
IMCC21906_00114: urea ABC transporter, ATP-binding protein UrtD [K11962]
IMCC21906_00113: amino acid/amide ABC transporter ATP-binding protein 2, HAAT family [K11963]
IMCC21906_01926: ABC-type oligopeptide transport system, periplasmic component [K15580]
IMCC21906_01927: ABC-type dipeptide/oligopeptide/nickel transport system, permease component [K15581]
IMCC21906_01928: ABC-type dipeptide/oligopeptide/nickel transport system, permease component [K15582]
IMCC21906_01929: oligopeptide/dipeptide ABC transporter, ATP-binding protein [K15583]
IMCC21906_01930: oligopeptide/dipeptide ABC transporter, ATP-binding protein [K10823]
IMCC21906_02113: ABC-type dipeptide transport system, periplasmic component [K13893]
IMCC21906_02111: ABC-type uncharacterized transport system, permease component [K13894]
IMCC21906_02112: ABC-type uncharacterized transport system, permease component [K13895]
IMCC21906_00490: ABC-type Zn2+ transport system, periplasmic component/surface adhesin [K09815]
IMCC21906_00487: ABC-type Mn2+/Zn2+ transport system, permease component [K09816]
IMCC21906_00488: ATPase component of Mn/Zn ABC-type transporter [K09817; EC 7.2.2.20]
IMCC21906_02043: lipoprotein releasing system, transmembrane protein, LolC/E family [K09808]
IMCC21906_02045: lipoprotein releasing system, transmembrane protein, LolC/E family [K09808]
IMCC21906_02044: lipoprotein releasing system, ATP-binding protein [K09810; EC 7.6.2.-]
IMCC21906_02325: heme exporter protein CcmD [K02196]
IMCC21906_02326: heme exporter protein CcmC [K02195]
IMCC21906_02327: heme exporter protein CcmB [K02194]
IMCC21906_02328: heme ABC exporter, ATP-binding protein CcmA [K02193; EC 7.6.2.5]
IMCC21906_02507: putative permease [K07091]
IMCC21906_02506: putative permease [K11720]
IMCC21906_01181: ABC-type (unclassified) transport system, ATPase component [K06861; EC 7.5.2.5]
IMCC21906_00131: cell division protein FtsX [K09811]
IMCC21906_00132: cell division ATP-binding protein FtsE [K09812]
IMCC21906_02038: lipid A export permease/ATP-binding protein MsbA [K11085; EC 7.5.2.6]
IMCC21906_01067: fused permease/ATPase component of ABC transporter involved in Fe-S cluster assembly [K24821]
